One subsystem of AGORA2 Corynebacterium casei LMG S 19264, a genome-scale metabolic model of Corynebacterium casei LMG S 19264, version 2.01: 8 reactions and 6 genes.

reaction | equation | compartment | EC | gene rule | PMID
Erythrose 4-phosphate dehydrogenase | D-Erythrose 4-phosphate + Water + Nicotinamide adenine dinucleotide <-> 4-Phospho-D-erythronate + 2 proton + Nicotinamide adenine dinucleotide - reduced | cytosol | 1.2.1.72 | CCASEI_RS07475 | -
Pyridoxine biosynthesis glutamine amidotransferase | Glyceraldehyde 3-phosphate + L-glutamine + D-ribulose 5-phosphate(2-) -> L-glutamate + 3 Water + proton + hydrogenphosphate + Pyridoxal 5-phosphate | cytosol | 2.4.2.- | CCASEI_RS01580 | -
O-Phospho-4-hydroxy-L-threonine:2-oxoglutarate aminotransferase | L-glutamate + 2-Oxo-3-hydroxy-4-phosphobutanoate <-> 2-Oxoglutarate + O-Phospho-4-hydroxy-L-threonine | cytosol | 2.6.1.52 | CCASEI_RS10225 | -
4-Hydroxy-L-threonine synthase | Water + O-Phospho-4-hydroxy-L-threonine -> 4-Hydroxy-L-threonine + hydrogenphosphate | cytosol | 4.2.3.1 | CCASEI_RS05185 | -
NAD-dependent threonine 4-phosphate dehydrogenase | Nicotinamide adenine dinucleotide + O-Phospho-4-hydroxy-L-threonine <-> 2-Amino-3-oxo-4-phosphonooxybutyrate + proton + Nicotinamide adenine dinucleotide - reduced | cytosol | 1.1.1.262 | CCASEI_RS14815 | -
Pyridoxamine Kinase | ATP + Pyridoxamine -> ADP + proton + Pyridoxamine 5-phosphate | cytosol | 2.7.1.35 | CCASEI_RS04490 | -
Pyridoxal Kinase | ATP + Pyridoxal -> ADP + proton + Pyridoxal 5-phosphate | cytosol | 2.7.1.35 | CCASEI_RS04490 | -
Pyridoxine Kinase | ATP + Pyridoxine -> ADP + proton + Pyridoxine 5-phosphate | cytosol | 2.7.1.35 | CCASEI_RS04490 | -

Genes: CCASEI_RS05185, CCASEI_RS07475, CCASEI_RS10225, CCASEI_RS14815, CCASEI_RS01580, CCASEI_RS04490

Subsystem: Vitamin B6 metabolism